Pathway: Efferocytosis - Salpingoeca rosetta
KEGG pathway sre04148
Organism: Salpingoeca rosetta (Eukaryotes > Protists > other Opisthokonta > Choanoflagellates)
Projected from a reference pathway through KEGG orthologs, so not all of it need apply to this organism.
Class: Cellular Processes > Transport and catabolism

Interactions and regulation (reference wiring, genes placed by orthology):
  PTSG_00182 [DRS2] changes state to Phosphatidylserine.
  PTSG_11505 [GULP1] activates PTSG_10198 [RAC1].
  PTSG_13074 [JAK2] phosphorylates PTSG_07429 [ERK]/PTSG_11082 [ERK].
  PTSG_04378 [MAP2K1]/PTSG_04559 [MAP2K1] phosphorylates PTSG_07429 [ERK]/PTSG_11082 [ERK].
  PTSG_07429 [ERK]/PTSG_11082 [ERK] indirectly induces expression of PTSG_06645 [ATP2A].
  PTSG_06645 [ATP2A] indirectly inhibits PTSG_10090 [CAMK2].
  PTSG_10090 [CAMK2] phosphorylates PTSG_03419 [P38]/PTSG_06575 [P38]/PTSG_13049 [P38].
  PTSG_00191 [DUSP2S]/PTSG_07297 [DUSP2S]/PTSG_09628 [DUSP2S] inhibits PTSG_07429 [ERK]/PTSG_11082 [ERK].
  NAD+ activates PTSG_04740 [SIRT1].
  PTSG_00968 [PQLC2] changes state to L-Arginine.
  PTSG_07434 [VPS11] group (PTSG_07434 [VPS11], PTSG_06574 [VPS16], PTSG_12329 [VPS18], PTSG_01884 [VPS33A], PTSG_07436 [VPS33A], PTSG_01557 [VPS39], PTSG_11540 [VPS41]) binds PTSG_09400 [RAB7A].

Genes:
  PTSG_00923: uncharacterized protein [K04718; EC 2.7.1.91]
  PTSG_06305: ADAM-17 protein [K06059; EC 3.4.24.86]
  PTSG_07102: uncharacterized protein [K06059; EC 3.4.24.86]
  PTSG_07278: uncharacterized protein [K06059; EC 3.4.24.86]
  PTSG_01510: uncharacterized protein [K06704; EC 3.4.24.81]
  PTSG_07825: uncharacterized protein [K06704; EC 3.4.24.81]
  PTSG_10317: uncharacterized protein [K06704; EC 3.4.24.81]
  PTSG_13074: TK/SYK protein kinase [K04447; EC 2.7.10.2]
  PTSG_07429: MAP kinase [K04371; EC 2.7.11.24]
  PTSG_11082: CMGC/MAPK/ERK1 protein kinase [K04371; EC 2.7.11.24]
  PTSG_04378: STE/STE7/MEK1 protein kinase [K04368; EC 2.7.12.2]
  PTSG_04559: STE/STE7/MEK1 protein kinase [K04368; EC 2.7.12.2]
  PTSG_06645: ATPase [K05853; EC 7.2.2.10]
  PTSG_10090: CAMK/CAMK2 protein kinase [K04515; EC 2.7.11.17]
  PTSG_03419: CMGC/MAPK/P38 protein kinase [K04441; EC 2.7.11.24]
  PTSG_06575: CMGC/MAPK protein kinase [K04441; EC 2.7.11.24]
  PTSG_13049: CMGC/MAPK/P38 protein kinase [K04441; EC 2.7.11.24]
  PTSG_00191: uncharacterized protein [K04459; EC 3.1.3.16, 3.1.3.48]
  PTSG_07297: uncharacterized protein [K04459; EC 3.1.3.16, 3.1.3.48]
  PTSG_09628: uncharacterized protein [K04459; EC 3.1.3.16, 3.1.3.48]
  PTSG_00182: uncharacterized protein [K14802; EC 7.6.2.1]
  PTSG_05410: crk-like protein [K04438]
  PTSG_10198: uncharacterized protein [K04392]
  PTSG_04786: calreticulin [K08057]
  PTSG_11505: uncharacterized protein [K23285]
  PTSG_00567: uncharacterized protein [K20177]
  PTSG_02136: uncharacterized protein [K20178]
  PTSG_07434: uncharacterized protein [K20179]
  PTSG_06574: uncharacterized protein [K20180]
  PTSG_12329: uncharacterized protein [K20181]
  PTSG_01884: uncharacterized protein [K20182]
  PTSG_07436: hypothetical protein, variant [K20182]
  PTSG_01557: uncharacterized protein [K20183]
  PTSG_11540: uncharacterized protein [K20184]
  PTSG_09400: Rab7 GTPase [K07897; EC 3.6.5.2]
  PTSG_00968: uncharacterized protein [K23678]
  PTSG_06071: arginase [K01476; EC 3.5.3.1]
  PTSG_02790: ornithine decarboxylase [K01581; EC 4.1.1.17]
  PTSG_11319: ornithine decarboxylase [K01581; EC 4.1.1.17]
  PTSG_11367: ornithine decarboxylase [K01581; EC 4.1.1.17]
  PTSG_03018: Rieske iron sulfur protein [K00411; EC 7.1.1.8]
  PTSG_04740: uncharacterized protein [K11411; EC 2.3.1.286]
  PTSG_11091: uncharacterized protein [K01052; EC 3.1.1.13]
  PTSG_00947: tyrosine-protein phosphatase corkscrew [K07293; EC 3.1.3.48]
